Pyrimidine metabolism in unclassified Clostridiales Family XIII. Incertae Sedis (metagenomic species pangenome msp_0737)
Subsystem of Gut microbiome atlas model msp_0737, a genome-scale metabolic model of unclassified Clostridiales Family XIII. Incertae Sedis (metagenomic species pangenome msp_0737). It holds 39 reactions.
The model file names no subsystems; reactions are grouped by the subsystem or pathway that their identifiers have in BiGG, VMH, KEGG or MetaCyc, so a group may be only a fragment of its pathway.

1. Cytidine-5'-monophosphate phosphohydrolase, EC 3.1.3.5, 3.1.3.5
   H2O + CMP => Phosphate + H+ + Cytidine  (cytosol)

2. ATP:cytidine 5'-phosphotransferase, EC 2.7.1.48
   ATP + Cytidine => ADP + CMP  (cytosol)

3. UTP:cytidine 5'-phosphotransferase, EC 2.7.1.48
   UTP + Cytidine => UDP + CMP  (cytosol)

4. GTP:cytidine 5'-phosphotransferase, EC 2.7.1.48
   GTP + Cytidine => GDP + CMP  (cytosol)

5. ITP:cytidine 5'-phosphotransferase, EC 2.7.1.48
   ITP + Cytidine => CMP + IDP  (cytosol)

6. dGTP:cytidine 5'-phosphotransferase, EC 2.7.1.48
   dGTP + Cytidine => CMP + dGDP  (cytosol)

7. Cytidine:orthophosphate alpha-D-ribosyltransferase, EC 2.4.2.2
   Phosphate + H+ + Cytidine <=> Cytosine + Ribose 1-phosphate  (cytosol)

8. Uridine:orthophosphate ribosyltransferase, EC 2.4.2.2, 2.4.2.3
   Phosphate + H+ + Uridine <=> Uracil + Ribose 1-phosphate  (cytosol)

9. Uracil hydro-lyase (adding D-ribose 5-phosphate), EC 4.2.1.70
   Uracil + ribose-5-phosphate => H2O + Pseudouridine 5'-phosphate  (cytosol)

10. deoxyuridine:orthophosphate 2-deoxy-D-ribosyltransferase, EC 2.4.2.1, 2.4.2.4, 2.4.2.23, 2.4.2.2
   Phosphate + H+ + Deoxyuridine <=> Uracil + deoxyribose-1-phosphate  (cytosol)

11. Thymidine:orthophosphate deoxyribosyltransferase, EC 2.4.2.4
   Phosphate + H+ + Thymidine <=> Thymine + deoxyribose-1-phosphate  (cytosol)

12. dUTP:cytidine 5'-phosphotransferase, EC 2.7.1.48
   dUTP + Cytidine => CMP + dUDP  (cytosol)

13. ATP:dTMP phosphotransferase, EC 2.7.4.4, 2.7.4.9
   ATP + dUMP <=> ADP + dUDP  (cytosol)

14. UTP:ammonia ligase(ADP-forming), EC 6.3.4.2
   ATP + NH3 + UTP <=> ADP + Phosphate + CTP + 2 H+  (cytosol)

15. UTP:ammonia ligase(ADP-forming), EC 6.3.4.2
   H2O + ATP + L-Glutamine + UTP => ADP + Phosphate + L-Glutamate + CTP + 2 H+  (cytosol)

16. Carbon-dioxide:L-glutamine amido-ligase (ADP-forming,, EC 6.3.5.5
   H2O + 2 ATP + L-Glutamine + H2CO3 => 2 ADP + Phosphate + L-Glutamate + H+ + Carbamoylphosphate  (cytosol)

17. (S)-Dihydroorotate:(acceptor) oxidoreductase, EC 1.3.1.14, 1.3.99.11, 1.3.3.2
   NADH + H+ + Orotate => NAD + S-Dihydroorotate  (cytosol)

18. (S)-Dihydroorotate amidohydrolase, EC 3.5.2.3
   H2O + S-Dihydroorotate <=> H+ + N-Carbamoyl-L-aspartate  (cytosol)

19. Orotidine-5'-phosphate:pyrophosphate phosphoribosyltransferase, EC 2.4.2.10
   PRPP + Orotate => PPi + Orotidylic acid  (cytosol)

20. Orotidine-5'-phosphate carboxy-lyase, EC 4.1.1.23
   H+ + Orotidylic acid <=> CO2 + UMP  (cytosol)

21. ATP:nucleoside-phosphate phosphotransferase, EC 2.7.4.4, 2.7.4.14, 2.7.4.22, 2.7.4.-
   ATP + UMP <=> ADP + UDP  (cytosol)

22. Uridine 5'-monophosphate phosphohydrolase, EC 3.1.3.5, 3.1.3.5
   H2O + UMP => Phosphate + H+ + Uridine  (cytosol)

23. ATP:uridine 5'-phosphotransferase, EC 2.7.1.48
   ATP + Uridine => ADP + UMP  (cytosol)

24. UTP:uridine 5'-phosphotransferase, EC 2.7.1.48
   UTP + Uridine => UDP + UMP  (cytosol)

25. GTP:uridine 5'-phosphotransferase, EC 2.7.1.48
   GTP + Uridine => GDP + UMP  (cytosol)

26. ITP:uridine 5'-phosphotransferase, EC 2.7.1.48
   ITP + Uridine => IDP + UMP  (cytosol)

27. dGTP:uridine 5'-phosphotransferase, EC 2.7.1.48
   dGTP + Uridine => UMP + dGDP  (cytosol)

28. dUTP:uridine 5'-phosphotransferase, EC 2.7.1.48
   Uridine + dUTP => UMP + dUDP  (cytosol)

29. ATP:dTMP phosphotransferase, EC 2.7.4.12, 2.7.4.9
   ATP + dTMP <=> ADP + dTDP  (cytosol)

30. 2',3'-Cyclic UMP 3'-nucleotidohydrolase, EC 3.1.4.16
   H2O + 2',3'-Cyclic UMP => 3'-UMP  (cytosol)

31. Uridine 3'-monophosphate phosphohydrolase, EC 3.1.3.6
   H2O + 3'-UMP => Phosphate + H+ + Uridine  (cytosol)

32. 2',3'-Cyclic CMP 3'-nucleotidohydrolase, EC 3.1.4.16
   H2O + 2',3'-Cyclic CMP => 3'-CMP  (cytosol)

33. Cytidine 3'-phosphate phosphohydrolase, EC 3.1.3.6
   H2O + 3'-CMP => Phosphate + H+ + Cytidine  (cytosol)

34. Ribonucleotide reductase: UTP, EC 1.17.4.2
   UTP + trdrd => H2O + dUTP + trdox  (cytosol)

35. dUTP nucleotidohydrolase, EC 3.6.1.19, 3.6.1.23
   H2O + dUTP => PPi + dUMP  (cytosol)

36. 5'-nucleotidase (dUMP), EC 3.1.3.5, 3.1.3.5
   H2O + dUMP => Phosphate + H+ + Deoxyuridine  (cytosol)

37. ATP:deoxyuridine 5'-phosphotransferase, EC 2.7.1.21
   ATP + Deoxyuridine => ADP + dUMP  (cytosol)

38. TRDR, EC 1.6.4.5, 1.8.1.9
   NADP + trdrd => NADPH + H+ + trdox  (cytosol)

39. 2'-Deoxyuridine 5'-diphosphate:oxidized-thioredoxin, EC 1.17.4.1
   UDP + trdrd => H2O + dUDP + trdox  (cytosol)